Pathway: C5-Branched dibasic acid metabolism - Polystyrenella longa
KEGG pathway plon00660
Organism: Polystyrenella longa (Prokaryotes > Bacteria > Planctomycetota > Polystyrenella)
Genes are placed on KEGG's reference pathway by orthology. The organism may not use every step.
Only part of this genome's gene assignments is listed here.
Class: Metabolism > Carbohydrate metabolism

[Isoleucine biosynthesis, pyruvate => 2-oxobutanoate (module M00535, partly present)]
(1) Pyruvate => (R)-2-Methylmalate. Reaction R07399.
(2) (R)-2-Methylmalate <=> 2-Methylmaleate. (R)-2-Methylmalate <=> 2-Methylmaleate + H2O (R03896, EC 4.2.1.35). Catalysed by 3-isopropylmalate/(R)-2-methylmalate dehydratase large subunit: leuC (Pla110_00780); 3-isopropylmalate/(R)-2-methylmalate dehydratase small subunit: leuD (Pla110_00790).
(3) 2-Methylmaleate <=> D-erythro-3-Methylmalate. 2-Methylmaleate + H2O <=> D-erythro-3-Methylmalate (R03898, EC 4.2.1.35). Catalysed by 3-isopropylmalate/(R)-2-methylmalate dehydratase large subunit: leuC; 3-isopropylmalate/(R)-2-methylmalate dehydratase small subunit: leuD.
(4) D-erythro-3-Methylmalate <=> 2-Oxobutanoate. 2-Oxobutanoate + CO2 + NADH + H+ <=> D-erythro-3-Methylmalate + NAD+ (R00994, EC 1.1.1.85). Catalysed by 3-isopropylmalate dehydrogenase: leuB (Pla110_04620).

[Further reactions]
  Pyruvate => (S)-2-Acetolactate. (S)-2-Acetolactate + CO2 <=> 2 Pyruvate (R00226, EC 2.2.1.6). Catalysed by acetolactate synthase I/II/III large subunit: ilvB (Pla110_08690); acetolactate synthase I/III small subunit: ilvH (Pla110_38980).
  Itaconate <=> Itaconyl-CoA. ATP + Itaconate + CoA <=> ADP + Orthophosphate + Itaconyl-CoA (R02404, EC 6.2.1.5). Catalysed by succinyl-CoA synthetase alpha subunit: sucD_2 (Pla110_14400); succinyl-CoA synthetase beta subunit: sucC (Pla110_14390).
